Organism: Thioalkalivibrio paradoxus ARh 1. Proteins placed by automatic annotation (unreviewed entries).

Member: S-methyl-5'-thioinosine phosphorylase (EC 2.4.2.44). Genes: THITH_08640 (W0DIQ0)
  S-methyl-5'-thioinosine + phosphate = 5-(methylsulfanyl)-alpha-D-ribose 1-phosphate + hypoxanthine [RHEA:30643]

Pathway: purine nucleoside salvage (purine metabolism) in Thioalkalivibrio paradoxus ARh 1.
